Organism: Pseudomonas frederiksbergensis. Proteins placed by automatic annotation (unreviewed entries).

Sub-pathway: formate from formaldehyde (glutathione route)
Step 1 of 3: S-(hydroxymethyl)glutathione synthase (EC 4.4.1.22). Genes: gfa (BLL42_23500, A0A1J0ERV9)
  S-(hydroxymethyl)glutathione = glutathione + formaldehyde [RHEA:22488]

Pathway: formaldehyde degradation (one-carbon metabolism) in Pseudomonas frederiksbergensis.
